Organism: Amaranthus hypochondriacus
Source: PlantRegMap
Method: promoter scan with the factor's binding motif, no further support

Genes with the motif in their promoter (182):
AHYPO_008337, AHYPO_011435, AHYPO_006061, AHYPO_005940, AHYPO_001979, AHYPO_016106, AHYPO_017846, AHYPO_007389, AHYPO_013379, AHYPO_015302, AHYPO_018747, AHYPO_016166, AHYPO_018291, AHYPO_013149, AHYPO_021328, AHYPO_010002, AHYPO_010966, AHYPO_015589, AHYPO_013679, AHYPO_013488, AHYPO_013125, AHYPO_012845, AHYPO_019806, AHYPO_000809, AHYPO_000015,
AHYPO_011961, AHYPO_001986, AHYPO_022166, AHYPO_011178, AHYPO_021553, AHYPO_019440, AHYPO_012238, AHYPO_003908, AHYPO_004859, AHYPO_006594, AHYPO_009348, AHYPO_007394, AHYPO_016704, AHYPO_006646, AHYPO_009747, AHYPO_011088, AHYPO_022735, AHYPO_019249, AHYPO_005016, AHYPO_020048, AHYPO_016175, AHYPO_015104, AHYPO_014917, AHYPO_018213, AHYPO_002189,
AHYPO_008122, AHYPO_007683, AHYPO_016025, AHYPO_017214, AHYPO_010993, AHYPO_019661, AHYPO_002169, AHYPO_016692, AHYPO_022041, AHYPO_002950, AHYPO_001954, AHYPO_011974, AHYPO_007332, AHYPO_010035, AHYPO_016362, AHYPO_013541, AHYPO_004346, AHYPO_002567, AHYPO_017074, AHYPO_018555, AHYPO_007365, AHYPO_018073, AHYPO_014086, AHYPO_019997, AHYPO_001714,
AHYPO_015444, AHYPO_019542, AHYPO_019942, AHYPO_007612, AHYPO_007682, AHYPO_004824, AHYPO_000153, AHYPO_009538, AHYPO_019850, AHYPO_012795, AHYPO_021306, AHYPO_004491, AHYPO_000783, AHYPO_007393, AHYPO_000604, AHYPO_009586, AHYPO_016628, AHYPO_022846, AHYPO_020401, AHYPO_010281, AHYPO_000545, AHYPO_021473, AHYPO_022791, AHYPO_001323, AHYPO_000878,
AHYPO_005700, AHYPO_006050, AHYPO_001803, AHYPO_005900, AHYPO_003303, AHYPO_006855, AHYPO_015756, AHYPO_011645, AHYPO_009930, AHYPO_003974, AHYPO_008016, AHYPO_008468, AHYPO_015523, AHYPO_018371, AHYPO_019101, AHYPO_003926, AHYPO_013835, AHYPO_022152, AHYPO_002057, AHYPO_004590, AHYPO_005077, AHYPO_013081, AHYPO_001524, AHYPO_022531, AHYPO_008838,
AHYPO_022976, AHYPO_012138, AHYPO_002592, AHYPO_002315, AHYPO_008353, AHYPO_006119, AHYPO_005308, AHYPO_009584, AHYPO_015710, AHYPO_015199, AHYPO_009694, AHYPO_010617, AHYPO_018609, AHYPO_012156, AHYPO_003156, AHYPO_008226, AHYPO_004550, AHYPO_012742, AHYPO_003990, AHYPO_017234, AHYPO_017697, AHYPO_004122, AHYPO_006644, AHYPO_002901, AHYPO_002101,
AHYPO_022831, AHYPO_003863, AHYPO_007182, AHYPO_008032, AHYPO_011891, AHYPO_018166, AHYPO_008166, AHYPO_017262, AHYPO_003981, AHYPO_018153, AHYPO_009717, AHYPO_017132, AHYPO_001919, AHYPO_006928, AHYPO_014713, AHYPO_018130, AHYPO_021813, AHYPO_020628, AHYPO_009067, AHYPO_005584, AHYPO_007759, AHYPO_010626, AHYPO_008151, AHYPO_013953, AHYPO_017384,
AHYPO_021741, AHYPO_019245, AHYPO_018362, AHYPO_004206, AHYPO_017015, AHYPO_009401, AHYPO_018106

Regulon: AHYPO_015602 targets
